MapMan bin: Cell division > meiotic recombination > DNA strand exchange
Species: Cucumis sativus
Database: MapMan bin assignment (MapMan store resource 536)
Identifier: 13.3.4
Parent bin: Cell division > meiotic recombination
Child terms with annotated genes: Cell division > meiotic recombination > DNA strand exchange > recombinase (DMC1) (1); Cell division > meiotic recombination > DNA strand exchange > DMC1-recruitment protein (BRCA2) (1); Cell division > meiotic recombination > DNA strand exchange > RAD51c-XRCC3 accessory DSB repair heterodimer (2); Cell division > meiotic recombination > DNA strand exchange > RPA presynaptic filament assembly factor complex (7); Cell division > meiotic recombination > DNA strand exchange > HOP2-MND1 presynaptic filament stabilization complex (2)

Cell division > meiotic recombination > DNA strand exchange > recombinase (DMC1) (1):
csav3_3g012860

Cell division > meiotic recombination > DNA strand exchange > DMC1-recruitment protein (BRCA2) (1):
- csav3_3g033440

Cell division > meiotic recombination > DNA strand exchange > RAD51c-XRCC3 accessory DSB repair heterodimer (2):
- csav3_3g009800
- csav3_2g008370

Cell division > meiotic recombination > DNA strand exchange > RPA presynaptic filament assembly factor complex (7):
csav3_1g002970, csav3_1g031640, csav3_2g001260, csav3_3g001070, csav3_3g037350, csav3_3g046980, csav3_5g035370

Cell division > meiotic recombination > DNA strand exchange > HOP2-MND1 presynaptic filament stabilization complex (2):
- csav3_5g034170
- csav3_1g040040
